Organism: Clostridium tetani E88 Massachusetts, genome GCF_000007625.1 (Clostridia); 17 of 24 orthologous groups of one pathway present.

- CysG, Uroporphyrinogen-III C-methyltransferase (COG0007; EC 2.1.1.107): CTC_RS03630 (WP_011098996.1, 485 aa)
  uroporphyrinogen III + 2 S-adenosyl-L-methionine = precorrin-2 + 2 S-adenosyl-L-homocysteine + H(+)
- CobF, Precorrin-2 methylase (COG2243; EC 2.1.1.130): CTC_RS03670 (WP_011099003.1, 221 aa)
  precorrin-2 + S-adenosyl-L-methionine = precorrin-3A + S-adenosyl-L-homocysteine + H(+)
- CobJ, Precorrin-3B methylase (COG1010; EC 2.1.1.131): CTC_RS03685 (WP_035110290.1, 238 aa)
  precorrin-3B + S-adenosyl-L-methionine = precorrin-4 + S-adenosyl-L-homocysteine + 3 H(+)
- CobM, Precorrin-4 methylase (COG2875; EC 2.1.1.133;EC 2.1.1.271): CTC_RS03675 (WP_128993746.1, 253 aa)
  precorrin-4 + S-adenosyl-L-methionine = precorrin-5 + S-adenosyl-L-homocysteine; Co-precorrin-4 + S-adenosyl-L-methionine = Co-precorrin-5A + S-adenosyl-L-homocysteine + H(+)
- CobK, Precorrin-6x reductase (COG2099; EC 1.3.1.54): CTC_RS03690 (WP_011099007.1, 256 aa)
  precorrin-6B + NADP(+) = precorrin-6A + NADPH + 2 H(+)
- CobL, Precorrin-6B methylase 2 (COG2242; EC 2.1.1.132): CTC_RS03665 (WP_035110558.1, 189 aa)
  precorrin-6B + 2 S-adenosyl-L-methionine = precorrin-8X + 2 S-adenosyl-L-homocysteine + CO2 + 3 H(+)
- CobH, Precorrin-8X methylmutase CbiC/CobH (COG2082; EC 5.4.99.61): CTC_RS03650 (WP_115604404.1, 210 aa)
  precorrin-8X + 3 H(+) = hydrogenobyrinate
- CobB, Cobyrinic acid a,c-diamide synthase (COG1797; EC 6.3.5.9;EC6.3.5.11): CTC_RS03645 (WP_011098999.1, 439 aa)
  hydrogenobyrinate + 2 L-glutamine + 2 ATP + 2 H2O = hydrogenobyrinate a,c-diamide + 2 L-glutamate + 2 ADP + 2 phosphate + 2 H(+); cob(II)yrinate + 2 L-glutamine + 2 ATP + 2 H2O = cob(II)yrinate a,c diamide + 2 L-glutamate + 2 ADP + 2 phosphate + 2 H(+)
- BtuR, ATP:corrinoid adenosyltransferase (COG2109; EC 2.5.1.17): CTC_RS03710 (WP_023437584.1, 172 aa), CTC_RS03720 (WP_035110287.1, 172 aa)
  (1) 2 cob(II)alamin + reduced [electron-transfer flavoprotein] + 2 ATP = 2 adenosylcob(III)alamin + 2 triphosphate + oxidized [electron-transfer flavoprotein] + 3 H(+). (2) 2 cob(II)yrinate a,c diamide + reduced [electron-transfer flavoprotein] + 2 ATP = 2 adenosylcob(III)yrinate a,c-diamide + 2 triphosphate + oxidized [electron-transfer flavoprotein] + 3 H(+)
- CobQ, Cobyric acid synthase (COG1492; EC 6.3.5.10): CTC_RS03585 (WP_035110306.1, 488 aa)
  adenosylcob(III)yrinate a,c-diamide + 4 L-glutamine + 4 ATP + 4 H2O = adenosylcob(III)yrate + 4 L-glutamate + 4 ADP + 4 phosphate + 4 H(+)
- CbiB, Cobalamin biosynthesis protein CobD/CbiB (COG1270; EC 6.3.1.10): CTC_RS03590 (WP_035110304.1, 317 aa)
  (1) (R)-1-aminopropan-2-yl phosphate + adenosylcob(III)yrate + ATP = adenosylcob(III)inamide phosphate + ADP + phosphate + H(+). (2) (R)-1-aminopropan-2-ol + adenosylcob(III)yrate + ATP = adenosylcob(III)inamide + ADP + phosphate + H(+)
- CobU, Adenosyl cobinamide kinase/adenosyl cobinamide phosphate guanylyltransferase (COG2087; EC 2.7.7.62;EC 2.7.1.156): CTC_RS03575 (WP_011098986.1, 184 aa)
  adenosylcob(III)inamide phosphate + GTP + H(+) = adenosylcob(III)inamide-GDP + diphosphate; (1) adenosylcob(III)inamide + GTP = adenosylcob(III)inamide phosphate + GDP + H(+). (2) adenosylcob(III)inamide + ATP = adenosylcob(III)inamide phosphate + ADP + H(+)
- CobS, Cobalamin synthase CobS (adenosylcobinamide-GDP ribazoletransferase) (COG0368; EC 2.7.8.26): CTC_RS03580 (WP_011098987.1, 252 aa)
  (1) alpha-ribazole + adenosylcob(III)inamide-GDP = adenosylcob(III)alamin + GMP + H(+). (2) alpha-ribazole 5'-phosphate + adenosylcob(III)inamide-GDP = adenosylcob(III)alamin 5'-phosphate + GMP + H(+)
- CbiK, Cobalamin biosynthesis protein CbiK, Co2+ chelatase (COG4822; EC 4.99.1.3): CTC_RS03705 (WP_011099010.1, 267 aa)
  (1) Co-sirohydrochlorin + 2 H(+) = sirohydrochlorin + Co(2+). (2) Co-precorrin-2 + 3 H(+) = precorrin-2 + Co(2+)
- CbiG, Cobalt-precorrin 5A hydrolase (COG2073; EC 3.7.1.12): CTC_RS03680 (WP_011099005.1, 331 aa)
  Co-precorrin-5A + H2O = Co-precorrin-5B + acetaldehyde + H(+)
- CbiD, Cobalt-precorrin-5B methyltransferase (COG1903; EC 2.1.1.195): CTC_RS03655 (WP_035110292.1, 356 aa)
  Co-precorrin-5B + S-adenosyl-L-methionine = Co-precorrin-6A + S-adenosyl-L-homocysteine
- CobT, NaMN:DMB phosphoribosyltransferase (COG2038; EC 2.4.2.21): CTC_RS11755 (WP_035108959.1, 358 aa)
  5,6-dimethylbenzimidazole + nicotinate beta-D-ribonucleotide = alpha-ribazole 5'-phosphate + nicotinate + H(+)
Not found in this genome: CobL (COG2241), CobN (COG1429), CobT2 (COG4547), PduO (COG2096), CobY (COG2266), SirB (COG2138), CbiZ (COG1865)

Pathway or system: Cobalamine/B12 biosynthesis.
